Chorismate biosynthesis in Mycolicibacterium canariasense

Class: Metabolic intermediate biosynthesis. Proteins placed by automatic annotation (unreviewed entries).

Sub-pathway: chorismate from D-erythrose 4-phosphate and phosphoenolpyruvate
Step 1 of 7: 3-deoxy-7-phosphoheptulonate synthase (EC 2.5.1.54). Genes: RMCC_0291 (A0A100W864), RMCC_3813 (A0A100WDZ4)
  D-erythrose 4-phosphate + phosphoenolpyruvate + H2O = 7-phospho-2-dehydro-3-deoxy-D-arabino-heptonate + phosphate [RHEA:14717]
Step 2 of 7: 3-dehydroquinate synthase (EC 4.2.3.4). Genes: aroB (RMCC_5397, A0A117IBU6)
  7-phospho-2-dehydro-3-deoxy-D-arabino-heptonate = 3-dehydroquinate + phosphate [RHEA:21968]
Step 3 of 7: 3-dehydroquinate dehydratase (EC 4.2.1.10). Genes: aroQ (RMCC_6459, A0A100WJ77), aroQ (RMCC_0059, A0A124E1A7)
  3-dehydroquinate = 3-dehydroshikimate + H2O [RHEA:21096]
Step 4 of 7: shikimate dehydrogenase (NADP(+)) (EC 1.1.1.25). Genes: aroE (RMCC_6461, A0A100WJY9)
  shikimate + NADP(+) = 3-dehydroshikimate + NADPH + H(+) [RHEA:17737]
Step 5 of 7: shikimate kinase (EC 2.7.1.71). Genes: aroK (RMCC_5398, A0A117IBT2)
  shikimate + ATP = 3-phosphoshikimate + ADP + H(+) [RHEA:13121]
Step 6 of 7: 3-phosphoshikimate 1-carboxyvinyltransferase (EC 2.5.1.19). Genes: aroA (RMCC_0027, A0A124E1A6)
  3-phosphoshikimate + phosphoenolpyruvate = 5-O-(1-carboxyvinyl)-3-phosphoshikimate + phosphate [RHEA:21256]
Step 7 of 7: chorismate synthase (EC 4.2.3.5). Genes: aroC (RMCC_5399, A0A117IBS8)
  5-O-(1-carboxyvinyl)-3-phosphoshikimate = chorismate + phosphate [RHEA:21020]

Not placed at a step:
Other members. Genes: RMCC_0056 (A0A117I8E5)
